EMBL GEMs Niabella aurantiaca DSM 17617: Nucleotides and nucleic acids
Organism: Niabella aurantiaca DSM 17617
3 reactions and 5 genes.
The model file names no subsystems; reactions are grouped by the subsystem or pathway that their identifiers have in BiGG, VMH, KEGG or MetaCyc, so a group may be only a fragment of its pathway.

- ATP + Deoxycytidine -> ADP + DCMP + H+ in the cytosol. Deoxycytidine kinase (EC 2.7.1.145, 2.7.1.213, 2.7.1.74), encoded by WP_018628198.1.
- ATP + Deoxyinosine -> ADP + DIMP in the cytosol. Deoxyinosine kinase, encoded by WP_018625828.1.
- ATP + N2-Formyl-N1-(5-phospho-D-ribosyl)glycinamide + L-Glutamine + H2O -> ADP + 2-(Formamido)-N1-(5-phospho-D-ribosyl)acetamidine + L-Glutamate + 2 H+ + Phosphate in the cytosol. Phosphoribosylformylglycinamidine synthase (EC 6.3.5.3), encoded by WP_018631013.1 and WP_018631207.1 and WP_018631264.1.

Genes: WP_018628198.1, WP_018625828.1, WP_018631013.1, WP_018631207.1, WP_018631264.1